Malonyl-CoA biosynthesis in Aestuariibaculum suncheonense

Class: Lipid metabolism. Proteins placed by automatic annotation (unreviewed entries).

Sub-pathway: malonyl-CoA from acetyl-CoA
Step 1 of 1: biotin carboxylase (EC 6.3.4.14). Genes: accC (ICJ84_15120, A0A8J6QMG5)
  N(6)-biotinyl-L-lysyl-[protein] + hydrogencarbonate + ATP = N(6)-carboxybiotinyl-L-lysyl-[protein] + ADP + phosphate + H(+) [RHEA:13501]
Step 1 of 1: acetyl-CoA carboxytransferase (EC 2.1.3.15). Genes: accD (ICJ84_13045, A0A8J6Q9V8), accA (ICJ84_05830, A0A8J6UJN9)
  N(6)-carboxybiotinyl-L-lysyl-[protein] + acetyl-CoA = N(6)-biotinyl-L-lysyl-[protein] + malonyl-CoA [RHEA:54728]
